Protoporphyrin-IX biosynthesis in Saccharothrix tamanrassetensis

Class: Porphyrin-containing compound metabolism. Proteins placed by automatic annotation (unreviewed entries).

Sub-pathway: 5-aminolevulinate from L-glutamyl-tRNA(Glu)
Step 1 of 2: glutamyl-tRNA reductase (EC 1.2.1.70). Genes: hemA (FHS29_001291, A0A841CBW2)
  (S)-4-amino-5-oxopentanoate + tRNA(Glu) + NADP(+) = L-glutamyl-tRNA(Glu) + NADPH + H(+) [RHEA:12344]
Step 2 of 2: glutamate-1-semialdehyde 2,1-aminomutase (EC 5.4.3.8). Genes: hemL (FHS29_001303, A0A841CCQ2)
  (S)-4-amino-5-oxopentanoate = 5-aminolevulinate [RHEA:14265]

Sub-pathway: 5-aminolevulinate from glycine
Step 1 of 1: 5-aminolevulinate synthase (EC 2.3.1.37). Genes: FHS29_000466 (A0A841CDR1), FHS29_006335 (A0A841CTS3)
  succinyl-CoA + glycine + H(+) = 5-aminolevulinate + CO2 + CoA [RHEA:12921]

Sub-pathway: coproporphyrinogen-III from 5-aminolevulinate
Step 1 of 4: porphobilinogen synthase (EC 4.2.1.24). Genes: FHS29_001294 (A0A841CED2)
  2 5-aminolevulinate = porphobilinogen + 2 H2O + H(+) [RHEA:24064]
Step 4 of 4: uroporphyrinogen decarboxylase (EC 4.1.1.37). Genes: hemE (FHS29_004930, A0A841CIJ0)
  uroporphyrinogen III + 4 H(+) = coproporphyrinogen III + 4 CO2 [RHEA:19865]
